Organism: Paraphotobacterium marinum NSCS20N07D, genome GCF_002216855.1 (Gammaproteobacteria); 3 of 4 orthologous groups of one pathway present.

- ProB, Glutamate 5-kinase (COG0263; EC 2.7.2.11): CF386_RS05420 (WP_089073391.1, 370 aa)
  L-glutamate + ATP = L-glutamyl 5-phosphate + ADP
- ProA, Gamma-glutamyl phosphate reductase (COG0014; EC 1.2.1.41): CF386_RS05425 (WP_089073392.1, 424 aa)
  L-glutamate 5-semialdehyde + phosphate + NADP(+) = L-glutamyl 5-phosphate + NADPH + H(+)
- ProC, Pyrroline-5-carboxylate reductase (COG0345; EC 1.5.1.2): CF386_RS08505 (WP_089074009.1, 274 aa)
  (1) L-proline + NAD(+) = (S)-1-pyrroline-5-carboxylate + NADH + 2 H(+). (2) L-proline + NADP(+) = (S)-1-pyrroline-5-carboxylate + NADPH + 2 H(+)
Not found in this genome: OCDMu (COG2423)

Pathway or system: Proline biosynthesis.
